EMBL GEMs Corynebacterium resistens DSM 45100: Transport, Outer Membrane
Organism: Corynebacterium resistens DSM 45100
11 reactions.
The model file names no subsystems; reactions are grouped by the subsystem or pathway that their identifiers have in BiGG, VMH, KEGG or MetaCyc, so a group may be only a fragment of its pathway.

1. 3-methylbutanoic acid transport via diffusion (extracellular to periplasm)
   3-Methylbutanoic acid [extracellular space] <=> 3-Methylbutanoic acid [periplasm]

2. 3OXOADPt LPAREN ex RPAREN
   3-Oxoadipate [extracellular space] <=> 3-Oxoadipate [periplasm]

3. Arsenate transporter (extracellular to periplasm)
   Arsenate [extracellular space] <=> Arsenate [periplasm]

4. Fatty acid (dodecanoate) transport via facilitated irreversible diffusion (extracellular to periplasm)
   Dodecanoate (n-C12:0) [extracellular space] => Dodecanoate (n-C12:0) [periplasm]

5. Fe-enterobactin transport via ton system (extracellular)
   Fe-enterobactin [extracellular space] + H+ [periplasm] => H+ [cytosol] + Fe-enterobactin [periplasm]

6. 4-hydroxyphenylacetate transport via diffusion (extracellular to periplasm)
   4-Hydroxyphenylacetate [extracellular space] <=> 4-Hydroxyphenylacetate [periplasm]

7. Octadecanoate transport via facilitated irreversible diffusion (extracellular to periplasm)
   Octadecanoate (n-C18:0) [extracellular space] => Octadecanoate (n-C18:0) [periplasm]

8. Octadecenoate (n-C18:1) transport via facilitated irreversible diffusion (extracellular to periplasm)
   Octadecenoate (n-C18:1) [extracellular space] => Octadecenoate (n-C18:1) [periplasm]

9. Protoheme transport irreversible out via diffusion (periplasm to extracellular)
   Protoheme [periplasm] => Protoheme [extracellular space]

10. Salmochelin S4 Fe III transport via ton system extracellular
   H+ [periplasm] + Salmochelin-S4-Fe-III [extracellular space] => H+ [cytosol] + Salmochelin-S4-Fe-III [periplasm]

11. Tetradecenoate transport via facilitated irreversible diffusion (extracellular to periplasm)
   Tetradecenoate (n-C14:1) [extracellular space] => Tetradecenoate (n-C14:1) [periplasm]